Murein Biosynthesis in Legionella moravica DSM 19234
Subsystem of EMBL GEMs Legionella moravica DSM 19234, a genome-scale metabolic model of Legionella moravica DSM 19234. It holds 12 reactions and 8 genes.
The model file names no subsystems; reactions are grouped by the subsystem or pathway that their identifiers have in BiGG, VMH, KEGG or MetaCyc, so a group may be only a fragment of its pathway.

1. N-Acetylneuraminate pyruvate-lyase, EC 2.5.1.56
   N-Acetyl-D-mannosamine + H2O + Phosphoenolpyruvate → N-Acetylneuraminate + Phosphate  (cytosol)
   Genes: WP_028385057.1

2. Murein D,D-carboxypeptidase (murein5p3p) (periplasm), EC 3.4.16.4
   H2O + Two linked disacharide pentapeptide and tripeptide murein units (uncrosslinked, middle of chain) → D-Alanine + Two linked disacharide tetrapeptide and tripeptide murein units (uncrosslinked, middle of chain)  (periplasm)
   Genes: WP_028383200.1 or WP_028384629.1

3. Murein polymerizing transglycosylase
   2 Undecaprenyl-diphospho-N-acetylmuramoyl-(N-acetylglucosamine)-L-ala-D-glu-meso-2,6-diaminopimeloyl-D-ala-D-ala [cytosol] → 2 H+ [cytosol] + 2 Undecaprenyl diphosphate [cytosol] + Two linked disacharide pentapeptide murein units (uncrosslinked, middle of chain) [periplasm]
   Genes: WP_028383468.1 or WP_028384367.1 or (WP_028383149.1 and WP_028383468.1) or (WP_028383149.1 and WP_028384367.1)

4. Murein crosslinking transpeptidase 1A:(A2pm->D-ala) (periplasm)
   Two linked disacharide pentapeptide murein units (uncrosslinked, middle of chain) → D-Alanine + Two disacharide linked murein units, pentapeptide crosslinked tetrapeptide (A2pm->D-ala) (middle of chain)  (periplasm)
   Genes: WP_028384218.1 or WP_028384367.1 or WP_028384483.1

5. Murein D,D-carboxypeptidase (murein5px4p) (periplasm), EC 3.4.16.4
   H2O + Two disacharide linked murein units, pentapeptide crosslinked tetrapeptide (A2pm->D-ala) (middle of chain) → D-Alanine + Two disacharide linked murein units, tetrapeptide corsslinked tetrapeptide (A2pm->D-ala) (middle of chain)  (periplasm)
   Genes: WP_028383200.1 or WP_028384629.1

6. Murein crosslinking transpeptidase 1B:(A2pm->A2pm) (periplasm)
   Two linked disacharide pentapeptide murein units (uncrosslinked, middle of chain) → D-Alanyl-D-alanine + Two disacharide linked murein units, pentapeptide corsslinked tripeptide (A2pm->A2pm) (middle of chain)  (periplasm)
   Genes: WP_028384367.1

7. Murein L,D-carboxypeptidase (murein5px3p) (periplasm), EC 3.4.17.13
   H2O + Two disacharide linked murein units, pentapeptide corsslinked tripeptide (A2pm->A2pm) (middle of chain) → D-Alanyl-D-alanine + Two disacharide linked murein units, tripeptide crosslinked tripeptide (A2pm->A2pm) (middle of chain)  (periplasm)

8. Murein D,D-carboxypeptidase (murein5p5p) (periplasm), EC 3.4.16.4
   H2O + Two linked disacharide pentapeptide murein units (uncrosslinked, middle of chain) → D-Alanine + Two linked disacharide pentapeptide and tetrapeptide murein units (uncrosslinked, middle of chain)  (periplasm)
   Genes: WP_028383200.1 or WP_028384629.1

9. Murein D,D-carboxypeptidase (murein5p4p) (periplasm), EC 3.4.16.4
   H2O + Two linked disacharide pentapeptide and tetrapeptide murein units (uncrosslinked, middle of chain) → D-Alanine + Two linked disacharide tetrapeptide murein units (uncrosslinked, middle of chain)  (periplasm)
   Genes: WP_028383200.1 or WP_028384629.1

10. Murein polymerizing transglycosylase 2 (three linked units)
   Undecaprenyl-diphospho-N-acetylmuramoyl-(N-acetylglucosamine)-L-ala-D-glu-meso-2,6-diaminopimeloyl-D-ala-D-ala [cytosol] + Two linked disacharide pentapeptide murein units (uncrosslinked, middle of chain) [periplasm] → H+ [cytosol] + Undecaprenyl diphosphate [cytosol] + Three linked disacharide pentapeptide murein units (uncrosslinked, middle of chain) [periplasm]
   Genes: WP_028383468.1 or WP_028384367.1 or (WP_028383149.1 and WP_028383468.1) or (WP_028383149.1 and WP_028384367.1)

11. Murein crosslinking transpeptidase 1A:(A2pm->D-ala) (periplasm)
   Three linked disacharide pentapeptide murein units (uncrosslinked, middle of chain) → 2 D-Alanine + Three disacharide linked murein units (pentapeptide crosslinked tetrapeptide (A2pm->D-ala) tetrapeptide corsslinked tetrapeptide (A2pm->D-ala)) (middle of chain)  (periplasm)
   Genes: WP_028384218.1 or WP_028384367.1 or WP_028384483.1

12. Murein D,D-carboxypeptidase (murein5px4px4p) (periplasm), EC 3.4.16.4
   H2O + Three disacharide linked murein units (pentapeptide crosslinked tetrapeptide (A2pm->D-ala) tetrapeptide corsslinked tetrapeptide (A2pm->D-ala)) (middle of chain) → D-Alanine + Three disacharide linked murein units (tetrapeptide crosslinked tetrapeptide (A2pm->D-ala) & tetrapeptide corsslinked tetrapeptide (A2pm->D-ala)) (middle of chain)  (periplasm)
   Genes: WP_028383200.1 or WP_028384629.1